Pathway: pentose phosphate pathway
Species: Pan paniscus
Database: Rat Genome Database Pathway Ontology annotations
Description: Those metabolic reactions involved in the generation of reducing equivalents and five carbon (pentose) sugars. The oxidative phase is irreversible; the non-oxidative is reversible.
Identifier: PW:0000045
Parent terms: is a glucose metabolic pathway
Child terms with annotated genes: pentose phosphate pathway - oxidative phase (2); pentose phosphate pathway - non-oxidative phase (4)
Evidence codes: ISO sequence orthology

Genes annotated directly (5):
- TKT (transketolase): ISO from SMPDB; ISO PMID:2843500
- TALDO1 (transaldolase 1): ISO from SMPDB; ISO PMID:2843500
- RPIA (ribose 5-phosphate isomerase A): ISO from SMPDB; ISO PMID:2843500
- G6PD (glucose-6-phosphate dehydrogenase): ISO from SMPDB; ISO PMID:2843500
- RPE (ribulose-5-phosphate-3-epimerase): ISO from SMPDB; ISO PMID:2843500

Genes annotated directly: ISO from SMPDB (9):
- DERA (deoxyribose-phosphate aldolase)
- PGM1 (phosphoglucomutase 1)
- GPI (glucose-6-phosphate isomerase)
- PFKL (phosphofructokinase, liver type)
- FBP1 (fructose-bisphosphatase 1)
- RBKS (ribokinase)
- PRPS1L1 (phosphoribosyl pyrophosphate synthetase 1 like 1)
- PGLS (6-phosphogluconolactonase)
- LOC100995352 (keratin-associated protein 10-2)
